A KEGG organism pathway
Organism: Streptomyces tanashiensis (Prokaryotes > Bacteria > Actinomycetota > Streptomyces)
Genes are placed on KEGG's reference pathway by orthology. The organism may not use every step.

Reactions:
* Trinitrotoluene => 4-Hydroxylamino-2,6-dinitrotoluene. Trinitrotoluene + 2 NADPH + 2 H+ <=> 4-Hydroxylamino-2,6-dinitrotoluene + 2 NADP+ + H2O (R08014, EC 1.-.-.-). Catalysed by N-ethylmaleimide reductase: LDH80_21095, LDH80_01415, LDH80_29965.
* 2,4-Diamino-6-nitrotoluene <=> 2,4-Diamino-6-hydroxylaminotoluene (R08034, EC 1.12.99.6). Catalysed by hydrogenase large subunit: LDH80_36825; hydrogenase small subunit: LDH80_36820.
* Trinitrotoluene => 4-Hydroxylamino-2,6-dinitrotoluene. Trinitrotoluene + 2 NADH + 2 H+ <=> 4-Hydroxylamino-2,6-dinitrotoluene + 2 NAD+ + H2O (R08017, EC 1.-.-.-). Catalysed by N-ethylmaleimide reductase: LDH80_21095, LDH80_01415, LDH80_29965.
* Trinitrotoluene => 2-Hydroxylamino-4,6-dinitrotoluene. Trinitrotoluene + 2 NADH + 2 H+ <=> 2-Hydroxylamino-4,6-dinitrotoluene + 2 NAD+ + H2O (R08042, EC 1.-.-.-). Catalysed by N-ethylmaleimide reductase: LDH80_21095, LDH80_01415, LDH80_29965.

The pathway described above: Nitrotoluene degradation - Streptomyces tanashiensis
KEGG pathway staa00633
Class: Metabolism > Xenobiotics biodegradation and metabolism
